Organism: Chenopodium quinoa
Source: MapMan bin assignment (MapMan store resource 546)

Component (4):
aur62017583-ra, aur62015122-ra, aur62021890-ra, aur62012768-ra

Regulator component (6):
aur62039206-ra, aur62019802-ra, aur62010805-ra, aur62023494-ra, aur62019429-ra, aur62004454-ra

MapMan bin: Protein homeostasis > ubiquitin-proteasome system > ubiquitin-fold protein conjugation > Cullin-based ubiquitylation complexes > CUL4-DDB1 E3 ubiquitin ligase complexes > substrate adaptor activities > COP1-SPA substrate adaptor subcomplex
Identifier: 19.2.2.8.3.4.4
Parent bin: Protein homeostasis > ubiquitin-proteasome system > ubiquitin-fold protein conjugation > Cullin-based ubiquitylation complexes > CUL4-DDB1 E3 ubiquitin ligase complexes > substrate adaptor activities
Child terms with annotated genes: Protein homeostasis > ubiquitin-proteasome system > ubiquitin-fold protein conjugation > Cullin-based ubiquitylation complexes > CUL4-DDB1 E3 ubiquitin ligase complexes > substrate adaptor activities > COP1-SPA substrate adaptor subcomplex > component COP1 (4); Protein homeostasis > ubiquitin-proteasome system > ubiquitin-fold protein conjugation > Cullin-based ubiquitylation complexes > CUL4-DDB1 E3 ubiquitin ligase complexes > substrate adaptor activities > COP1-SPA substrate adaptor subcomplex > regulator component SPA (6)
